Organism: Comamonas serinivorans. Proteins placed by automatic annotation (unreviewed entries).

Sub-pathway: alpha-ribazole from 5,6-dimethylbenzimidazole
Step 1 of 2: nicotinate-nucleotide--dimethylbenzimidazole phosphoribosyltransferase (EC 2.4.2.21). Genes: cobT (CCO03_14265, A0A1Y0ER13)
  5,6-dimethylbenzimidazole + nicotinate beta-D-ribonucleotide = alpha-ribazole 5'-phosphate + nicotinate + H(+) [RHEA:11196]

Pathway: alpha-ribazole biosynthesis (nucleoside biosynthesis) in Comamonas serinivorans.
